MapMan bin: Solute transport > primary active transport > V-type ATPase complex > membrane V0 subcomplex > subunit a
Species: Saccharum spontaneum
Database: MapMan bin assignment (PLAZA 5.0)
Identifier: 24.1.1.1.1
Parent bin: Solute transport > primary active transport > V-type ATPase complex > membrane V0 subcomplex

Genes assigned to this bin (6):
Sspon.01G0037280-2C, Sspon.03G0003300-4D, Sspon.01G0037280-3D, Sspon.03G0003300-2B, Sspon.03G0003300-1A, Sspon.03G0003300-3C
